Lipoprotein biosynthesis (diacylglyceryl transfer) in Halopseudomonas laoshanensis

Class: Protein modification. Proteins placed by automatic annotation (unreviewed entries).

Member: phosphatidylglycerol--prolipoprotein diacylglyceryl transferase (EC 2.5.1.145). Genes: lgt (DT594_09805, A0A7V7KVM1)
  L-cysteinyl-[prolipoprotein] + a 1,2-diacyl-sn-glycero-3-phospho-(1'-sn-glycerol) = an S-1,2-diacyl-sn-glyceryl-L-cysteinyl-[prolipoprotein] + sn-glycerol 1-phosphate + H(+) [RHEA:56712]
